MapMan bin: Lipid metabolism > glycerolipid metabolism > glycerolipid degradation > phospholipase activities > phospholipase A2 activities
Species: Physcomitrium patens
Database: MapMan bin assignment (MapMan store resource 542)
Identifier: 5.2.10.2.2
Parent bin: Lipid metabolism > glycerolipid metabolism > glycerolipid degradation > phospholipase activities
Child terms with annotated genes: Lipid metabolism > glycerolipid metabolism > glycerolipid degradation > phospholipase activities > phospholipase A2 activities > phospholipase A2 (sPLA2) (3); Lipid metabolism > glycerolipid metabolism > glycerolipid degradation > phospholipase activities > phospholipase A2 activities > phospholipase A2 (pPLA2-I) (1); Lipid metabolism > glycerolipid metabolism > glycerolipid degradation > phospholipase activities > phospholipase A2 activities > phospholipase A2 (pPLA2-II) (4); Lipid metabolism > glycerolipid metabolism > glycerolipid degradation > phospholipase activities > phospholipase A2 activities > phospholipase A2 (pPLA2-III) (3)

Lipid metabolism > glycerolipid metabolism > glycerolipid degradation > phospholipase activities > phospholipase A2 activities > phospholipase A2 (sPLA2) (3):
- pp3c21_20050v3.1
- pp3c8_920v3.1
- pp3c9_17190v3.1

Lipid metabolism > glycerolipid metabolism > glycerolipid degradation > phospholipase activities > phospholipase A2 activities > phospholipase A2 (pPLA2-I) (1):
- pp3c14_24720v3.1

Lipid metabolism > glycerolipid metabolism > glycerolipid degradation > phospholipase activities > phospholipase A2 activities > phospholipase A2 (pPLA2-II) (4):
- pp3c11_8750v3.1
- pp3c2_37630v3.1
- pp3c7_17000v3.1
- pp3c10_13540v3.1

Lipid metabolism > glycerolipid metabolism > glycerolipid degradation > phospholipase activities > phospholipase A2 activities > phospholipase A2 (pPLA2-III) (3):
- pp3c8_3580v3.1
- pp3c6_20800v3.1
- pp3c5_9670v3.1
